A KEGG organism pathway
Organism: Geobacillus thermodenitrificans (Prokaryotes > Bacteria > Bacilli > Geobacillus)
Derived from the reference map by orthology, which does not show that the pathway is active here.

[Genes]
- GTNG_0098: DNA-directed RNA polymerase beta subunit [K03043; EC 2.7.7.6]
- GTNG_0099: RNA polymerase beta subunit [K03046; EC 2.7.7.6]
- GTNG_0131: DNA-directed RNA polymerase alpha chain [K03040; EC 2.7.7.6]
- GTNG_1021: DNA-directed RNA polymerase omega chain [K03060; EC 2.7.7.6]
- GTNG_3335: DNA-directed RNA polymerase, delta subunit [K03048]

This pathway is RNA polymerase - Geobacillus thermodenitrificans.
KEGG pathway gtn03020
Class: Genetic Information Processing > Transcription
